Organism: Roseivivax marinus. Proteins placed by automatic annotation (unreviewed entries).

Sub-pathway: isopentenyl diphosphate from 1-deoxy-D-xylulose 5-phosphate
Step 1 of 6: 1-deoxy-D-xylulose-5-phosphate reductoisomerase (EC 1.1.1.267). Genes: dxr (ATO8_08876, W4HLL5)
  2-C-methyl-D-erythritol 4-phosphate + NADP(+) = 1-deoxy-D-xylulose 5-phosphate + NADPH + H(+) [RHEA:13717]
Step 2 of 6: 2-C-methyl-D-erythritol 4-phosphate cytidylyltransferase (EC 2.7.7.60). Genes: ispD (ATO8_00855, W4HP12)
  2-C-methyl-D-erythritol 4-phosphate + CTP + H(+) = 4-CDP-2-C-methyl-D-erythritol + diphosphate [RHEA:13429]
Step 3 of 6: 4-(cytidine 5'-diphospho)-2-C-methyl-D-erythritol kinase (EC 2.7.1.148). Genes: ispE (ATO8_05901, W4HLD2)
  4-CDP-2-C-methyl-D-erythritol + ATP = 4-CDP-2-C-methyl-D-erythritol 2-phosphate + ADP + H(+) [RHEA:18437]
Step 4 of 6: 2-C-methyl-D-erythritol 2,4-cyclodiphosphate synthase (EC 4.6.1.12). Genes: ispF (ATO8_00860, W4HR08)
  4-CDP-2-C-methyl-D-erythritol 2-phosphate = 2-C-methyl-D-erythritol 2,4-cyclic diphosphate + CMP [RHEA:23864]
Step 5 of 6: (E)-4-hydroxy-3-methylbut-2-enyl-diphosphate synthase (flavodoxin) (EC 1.17.7.3). Genes: ispG (ATO8_02065, W4HPM7)
  (2E)-4-hydroxy-3-methylbut-2-enyl diphosphate + oxidized [flavodoxin] + H2O + 2 H(+) = 2-C-methyl-D-erythritol 2,4-cyclic diphosphate + reduced [flavodoxin] [RHEA:43604]
Step 6 of 6: 4-hydroxy-3-methylbut-2-enyl diphosphate reductase (EC 1.17.7.4). Genes: ispH (ATO8_13727, W4HHH4)
  isopentenyl diphosphate + 2 oxidized [2Fe-2S]-[ferredoxin] + H2O = (2E)-4-hydroxy-3-methylbut-2-enyl diphosphate + 2 reduced [2Fe-2S]-[ferredoxin] + 2 H(+) [RHEA:24488]
  dimethylallyl diphosphate + 2 oxidized [2Fe-2S]-[ferredoxin] + H2O = (2E)-4-hydroxy-3-methylbut-2-enyl diphosphate + 2 reduced [2Fe-2S]-[ferredoxin] + 2 H(+) [RHEA:24825]

Pathway: isopentenyl diphosphate biosynthesis via DXP pathway (isoprenoid biosynthesis) in Roseivivax marinus.
